Photosynthesis > photophosphorylation > photosystem II > LHC-II complex > component LHCb6
Lupinus albus, MapMan bin assignment (PLAZA 5.0)

Identifier: 1.1.1.1.4
Parent bin: Photosynthesis > photophosphorylation > photosystem II > LHC-II complex

Genes assigned to this bin (2):
- Lalb_Chr10g0097711
- Lalb_Chr20g0123081
